Pathway: O-Antigen nucleotide sugar biosynthesis - Leopardus geoffroyi (Geoffroy's cat)
KEGG pathway lgf00541
Organism: Leopardus geoffroyi (Geoffroy's cat) (Eukaryotes > Animals > Mammals > Carnivora)
The steps and any description are KEGG's general ones. This genome's genes are matched to them by orthology.
Class: Metabolism > Glycan biosynthesis and metabolism

## CMP-Neu5Ac/Neu5Gc biosynthesis, animals, UDP-GlcNAc => CMP-Neu5Ac => CMP-Neu5Gc (module M00955, complete in this genome)
Step 1: UDP-N-acetyl-alpha-D-glucosamine => N-Acetyl-D-mannosamine. UDP-N-acetyl-alpha-D-glucosamine + H2O <=> N-Acetyl-D-mannosamine + UDP (R00414, EC 3.2.1.183). Catalysed by bifunctional UDP-N-acetylglucosamine 2-epimerase / N-acetylmannosamine kinase: GNE (123593526).
Step 2: N-Acetyl-D-mannosamine => N-Acetyl-D-mannosamine 6-phosphate. ATP + N-Acetyl-D-mannosamine <=> ADP + N-Acetyl-D-mannosamine 6-phosphate (R02705, EC 2.7.1.60). Catalysed by bifunctional UDP-N-acetylglucosamine 2-epimerase / N-acetylmannosamine kinase: GNE.
Step 3: N-Acetyl-D-mannosamine 6-phosphate <=> N-Acetylneuraminate 9-phosphate. N-Acetylneuraminate 9-phosphate + Orthophosphate <=> N-Acetyl-D-mannosamine 6-phosphate + Phosphoenolpyruvate + H2O (R04435, EC 2.5.1.56, 2.5.1.57). Catalysed by sialic acid synthase: NANS (123593273).
Step 4: N-Acetylneuraminate 9-phosphate => N-Acetylneuraminate. N-Acetylneuraminate 9-phosphate + H2O <=> N-Acetylneuraminate + Orthophosphate (R01805, EC 3.1.3.29). Catalysed by N-acylneuraminate-9-phosphatase: NANP (123579597).
Step 5: N-Acetylneuraminate <=> CMP-N-acetylneuraminate. CTP + N-Acetylneuraminate <=> Diphosphate + CMP-N-acetylneuraminate (R01117, EC 2.7.7.43). Catalysed by N-acylneuraminate/3-deoxy-D-glycero-D-galacto-nononate cytidylyltransferase: CMAS (123590288).
Step 6: CMP-N-acetylneuraminate => CMP-N-glycoloylneuraminate. CMP-N-acetylneuraminate + 2 Ferrocytochrome b5 + Oxygen + 2 H+ <=> CMP-N-glycoloylneuraminate + 2 Ferricytochrome b5 + H2O (R01115, EC 1.14.18.2). Catalysed by CMP-N-acetylneuraminate monooxygenase: 123607934.

## GDP-L-Fuc biosynthesis, GDP-Man => GDP-L-Fuc (module M01016, complete in this genome)
Step 1: GDP-mannose => GDP-4-dehydro-6-deoxy-D-mannose. GDP-mannose <=> GDP-4-dehydro-6-deoxy-D-mannose + H2O (R00888, EC 4.2.1.47). Catalysed by GDPmannose 4,6-dehydratase: GMDS (123608117).
Step 2: GDP-4-dehydro-6-deoxy-D-mannose => GDP-L-fucose. GDP-L-fucose + NADP+ <=> GDP-4-dehydro-6-deoxy-D-mannose + NADPH + H+ (R05692, EC 1.1.1.271). Catalysed by GDP-L-fucose synthase: GFUS (123586421).

## Further reactions
- UDP-glucose => UDP-glucuronate. UDP-glucose + H2O + 2 NAD+ <=> UDP-glucuronate + 2 NADH + 2 H+ (R00286, EC 1.1.1.22). Catalysed by UDPglucose 6-dehydrogenase: UGDH (123596497).
- dTDP-glucose => dTDP-4-oxo-6-deoxy-D-glucose. dTDP-glucose <=> dTDP-4-oxo-6-deoxy-D-glucose + H2O (R06513, EC 4.2.1.46). Catalysed by dTDP-glucose 4,6-dehydratase: TGDS (123599275).
- D-Mannose 6-phosphate => 3-Deoxy-D-glycero-D-galacto-non-2-ulopyranosonate 9-phosphate. Phosphoenolpyruvate + D-Mannose 6-phosphate + H2O <=> 3-Deoxy-D-glycero-D-galacto-non-2-ulopyranosonate 9-phosphate + Orthophosphate (R11439, EC 2.5.1.132). Catalysed by sialic acid synthase: NANS.
- 3-Deoxy-D-glycero-D-galacto-non-2-ulopyranosonate => CMP-3-deoxy-D-glycero-D-galacto-non-2-ulopyranosonate. CTP + 3-Deoxy-D-glycero-D-galacto-non-2-ulopyranosonate <=> Diphosphate + CMP-3-deoxy-D-glycero-D-galacto-non-2-ulopyranosonate (R11441, EC 2.7.7.92). Catalysed by N-acylneuraminate/3-deoxy-D-glycero-D-galacto-nononate cytidylyltransferase: CMAS.
- D-Mannose 1-phosphate <=> GDP-mannose. GTP + D-Mannose 1-phosphate <=> Diphosphate + GDP-mannose (R00885, EC 2.7.7.13). Catalysed by mannose-1-phosphate guanylyltransferase: GMPPA (123599516), GMPPB (123607498).
- Ferrocytochrome b5 + N-Acetylneuraminate => Ferricytochrome b5 + N-Glycoloyl-neuraminate. N-Acetylneuraminate + 2 Ferrocytochrome b5 + Oxygen + 2 H+ <=> N-Glycoloyl-neuraminate + 2 Ferricytochrome b5 + H2O (R01803, EC 1.14.18.2). Catalysed by CMP-N-acetylneuraminate monooxygenase: 123607934.
- N-Glycoloyl-neuraminate <=> CMP-N-glycoloylneuraminate. CTP + N-Glycoloyl-neuraminate <=> Diphosphate + CMP-N-glycoloylneuraminate (R04215, EC 2.7.7.43). Catalysed by N-acylneuraminate/3-deoxy-D-glycero-D-galacto-nononate cytidylyltransferase: CMAS.
- N-Acetylneuraminate => N-Acetyl-D-mannosamine. N-Acetylneuraminate <=> N-Acetyl-D-mannosamine + Pyruvate (R01811, EC 4.1.3.3). Catalysed by N-acetylneuraminate lyase: NPL (123584935).
- D-Glucose 1-phosphate <=> UDP-glucose. UTP + D-Glucose 1-phosphate <=> Diphosphate + UDP-glucose (R00289, EC 2.7.7.9). Catalysed by UTP--glucose-1-phosphate uridylyltransferase: UGP2 (123580856).
- N-Acetyl-alpha-D-glucosamine 1-phosphate => UDP-N-acetyl-alpha-D-glucosamine. UTP + N-Acetyl-alpha-D-glucosamine 1-phosphate <=> Diphosphate + UDP-N-acetyl-alpha-D-glucosamine (R00416, EC 2.7.7.23). Catalysed by UDP-N-acetylglucosamine/UDP-N-acetylgalactosamine diphosphorylase: UAP1 (123586953), UAP1L1 (123593838).

## Modules complete in this genome
- CMP-Neu5Ac/Neu5Gc biosynthesis, animals, UDP-GlcNAc => CMP-Neu5Ac => CMP-Neu5Gc (M00955)
- GDP-L-Fuc biosynthesis, GDP-Man => GDP-L-Fuc (M01016)
